One subsystem of Gut microbiome atlas model msp_0199, a genome-scale metabolic model of Muribaculaceae bacterium sp6 (metagenomic species pangenome msp_0199): 3 reactions.
The model file names no subsystems; reactions are grouped by the subsystem or pathway that their identifiers have in BiGG, VMH, KEGG or MetaCyc, so a group may be only a fragment of its pathway.

1. Acetyl-CoA:1-alkyl-sn-glycero-3-phosphate 2-O-acetyltransferase, EC 2.3.1.51
   Acyl-CoA + 1-Alkyl-sn-glycero-3-phosphate -> CoA + 2-Acyl-1-alkyl-sn-glycero-3-phosphate  (cytosol)

2. Plasmenylethanolamine 2-acylhydrolase, EC 3.1.1.4
   H2O + Plasmenylethanolamine -> Carboxylic acid + H+ + 1-Alkenylglycerophosphoethanolamine  (cytosol)

3. Plasmanylcholine 2-acylhydrolase, EC 3.1.1.4
   H2O + 1-Radyl-2-acyl-sn-glycero-3-phosphocholine -> Carboxylic acid + H+ + 1-Alkyl-sn-glycero-3-phosphocholine  (cytosol)

Subsystem: Ether lipid metabolism